Lipid A biosynthesis in Mameliella alba KU6B

Genome GCF_011405015.1 (Alphaproteobacteria); 9 of 9 orthologous groups present.

- LpxA, Acyl-[acyl carrier protein]--UDP-N-acetylglucosamine O-acyltransferase (COG1043; EC 2.3.1.129): KU6B_RS13860 (WP_172430036.1, 258 aa)
  a (3R)-hydroxyacyl-[ACP] + UDP-N-acetyl-alpha-D-glucosamine = a UDP-3-O-[(3R)-3-hydroxyacyl]-N-acetyl-alpha-D-glucosamine + holo-[ACP]
- LpxC, UDP-3-O-acyl-N-acetylglucosamine deacetylase (COG0774; EC 3.5.1.108): KU6B_RS17445 (WP_043137900.1, 309 aa)
  a UDP-3-O-[(3R)-3-hydroxyacyl]-N-acetyl-alpha-D-glucosamine + H2O = a UDP-3-O-[(3R)-3-hydroxyacyl]-alpha-D-glucosamine + acetate
- LpxD, UDP-3-O-[3-hydroxymyristoyl] glucosamine N-acyltransferase (COG1044; EC 2.3.1.191): KU6B_RS11790 (WP_172429846.1, 363 aa)
  a UDP-3-O-[(3R)-3-hydroxyacyl]-alpha-D-glucosamine + a (3R)-hydroxyacyl-[ACP] = a UDP-2-N,3-O-bis[(3R)-3-hydroxyacyl]-alpha-D-glucosamine + holo-[ACP] + H(+)
- LpxB, Lipid A disaccharide synthetase (COG0763; EC 2.4.1.182): KU6B_RS13850 (WP_172431447.1, 386 aa)
  a lipid X + a UDP-2-N,3-O-bis[(3R)-3-hydroxyacyl]-alpha-D-glucosamine = a lipid A disaccharide + UDP + H(+)
- LpxK, Tetraacyldisaccharide-1-P 4'-kinase (Lipid A 4'-kinase) (COG1663; EC 2.7.1.130): KU6B_RS20830 (WP_172430731.1, 333 aa)
  a lipid A disaccharide + ATP = a lipid IVA + ADP + H(+)
- KdsA, 3-deoxy-D-manno-octulosonic acid (KDO) 8-phosphate synthase (COG2877; EC 2.5.1.55): KU6B_RS25800 (WP_172431256.1, 273 aa)
  D-arabinose 5-phosphate + phosphoenolpyruvate + H2O = 3-deoxy-alpha-D-manno-2-octulosonate-8-phosphate + phosphate
- KdsB, CMP-2-keto-3-deoxyoctulosonic acid synthetase (COG1212; EC 2.7.7.38): KU6B_RS25795 (WP_172431255.1, 262 aa)
  3-deoxy-alpha-D-manno-oct-2-ulosonate + CTP = CMP-3-deoxy-beta-D-manno-octulosonate + diphosphate
- KdtA, 3-deoxy-D-manno-octulosonic-acid transferase (COG1519; EC 2.4.99.12;EC 2.4.99.13): KU6B_RS18610 (WP_252979287.1, 447 aa), KU6B_RS20825 (WP_167648511.1, 401 aa)
  a lipid IVA + CMP-3-deoxy-beta-D-manno-octulosonate = an alpha-Kdo-(2->6)-lipid IVA + CMP + H(+); an alpha-Kdo-(2->6)-lipid IVA + CMP-3-deoxy-beta-D-manno-octulosonate = an alpha-Kdo-(2->4)-alpha-Kdo-(2->6)-lipid IVA + CMP + H(+)
- LpxP, Palmitoleoyl-ACP: Kdo2-lipid-IV acyltransferase (COG1560; EC 2.3.1.242): KU6B_RS29390 (WP_252979585.1, 173 aa)
  (9Z)-hexadecenoyl-[ACP] + alpha-Kdo-(2->4)-alpha-Kdo-(2->6)-lipid IVA (E. coli) = (9Z)-hexadecenoyl-(Kdo)2-lipid IVA (E. coli) + holo-[ACP]
